Pathway: Lysine degradation - Pengzhenrongella sicca
KEGG pathway psic00310
Organism: Pengzhenrongella sicca (Prokaryotes > Bacteria > Actinomycetota > Pengzhenrongella)
Derived from the reference map by orthology, which does not show that the pathway is active here.
Class: Metabolism > Amino acid metabolism

Reactions:
- 5-Aminopentanoate <=> 5-Oxopentanoate. 5-Aminopentanoate + 2-Oxoglutarate <=> 5-Oxopentanoate + L-Glutamate (R02274, EC 2.6.1.48). Catalysed by 4-aminobutyrate aminotransferase / (S)-3-amino-2-methylpropionate transaminase / 5-aminovalerate transaminase: gabT (J4E96_06285).
- 5-Oxopentanoate <=> Glutarate. 5-Oxopentanoate + NAD+ + H2O <=> Glutarate + NADH + H+ (R02401, EC 1.2.1.20). Catalysed by succinate-semialdehyde dehydrogenase / glutarate-semialdehyde dehydrogenase: J4E96_02525, J4E96_06415.
- Acetoacetyl-CoA => Acetyl-CoA. 2 Acetyl-CoA <=> CoA + Acetoacetyl-CoA (R00238, EC 2.3.1.9). Catalysed by acetyl-CoA C-acetyltransferase: J4E96_00845, J4E96_04060.
- L-Lysine <=> D-Lysine (R00460, EC 5.1.1.10). Catalysed by amino-acid racemase: J4E96_12485.
- Enzyme N6-(dihydrolipoyl)lysine => Enzyme N6-(lipoyl)lysine. Enzyme N6-(dihydrolipoyl)lysine + NAD+ <=> Enzyme N6-(lipoyl)lysine + NADH + H+ (R07618, EC 1.8.1.4). Catalysed by dihydrolipoyl dehydrogenase: lpdA (J4E96_13550).
